A KEGG organism pathway
Organism: Streptococcus hillyeri (Prokaryotes > Bacteria > Bacilli > Streptococcus)
Genes are placed on KEGG's reference pathway by orthology. The organism may not use every step.
Only part of this genome's gene assignments is listed here.

## Reactions
  Enzyme N6-(dihydrolipoyl)lysine <=> Enzyme N6-(lipoyl)lysine. Enzyme N6-(dihydrolipoyl)lysine + NAD+ <=> Enzyme N6-(lipoyl)lysine + NADH + H+ (R07618, EC 1.8.1.4). Catalysed by dihydrolipoyl dehydrogenase: lpdA (AB6M99_00685).

The pathway described above: Citrate cycle (TCA cycle) - Streptococcus hillyeri
KEGG pathway shil00020
Class: Metabolism > Carbohydrate metabolism
